L-cysteine biosynthesis in Fictibacillus aquaticus

Class: Amino-acid biosynthesis. Proteins placed by automatic annotation (unreviewed entries).

Sub-pathway: L-cysteine from L-serine
Step 1 of 2: serine O-acetyltransferase (EC 2.3.1.30). Genes: cysE (CGZ90_14315, A0A235F802)
  L-serine + acetyl-CoA = O-acetyl-L-serine + CoA [RHEA:24560]
Step 2 of 2: cysteine synthase (EC 2.5.1.47). Genes: cysK (CGZ90_14420, A0A235F6P1), cysK (CGZ90_10295, A0A235FAF0)
  O-acetyl-L-serine + hydrogen sulfide = L-cysteine + acetate [RHEA:14829]
